L-homocysteine biosynthesis in Lawsonibacter hominis

Class: Amino-acid biosynthesis. Proteins placed by automatic annotation (unreviewed entries).

Sub-pathway: L-homocysteine from S-adenosyl-L-homocysteine
Step 1 of 1: adenosylhomocysteinase (EC 3.13.2.1). Genes: H8S57_09900 (A0A8J6JFV0)
  S-adenosyl-L-homocysteine + H2O = L-homocysteine + adenosine [RHEA:21708]
